Pathway: beta-Alanine metabolism - Jeotgalibacillus malaysiensis
KEGG pathway jeo00410
Organism: Jeotgalibacillus malaysiensis (Prokaryotes > Bacteria > Bacilli > Jeotgalibacillus)
Genes are placed on KEGG's reference pathway by orthology. The organism may not use every step.
Class: Metabolism > Metabolism of other amino acids

## Reactions
* Propanoyl-CoA <=> Propenoyl-CoA. Electron-transferring flavoprotein + Propanoyl-CoA <=> Reduced electron-transferring flavoprotein + Propenoyl-CoA (R04432, EC 1.3.8.1). Catalysed by butyryl-CoA dehydrogenase: JMA_30560.
* beta-Alanine => Pantothenate. ATP + (R)-Pantoate + beta-Alanine <=> AMP + Diphosphate + Pantothenate (R02473, EC 6.3.2.1). Catalysed by pantoate--beta-alanine ligase: JMA_19610.
* L-Aspartate => beta-Alanine. L-Aspartate <=> beta-Alanine + CO2 (R00489, EC 4.1.1.11). Catalysed by aspartate 1-decarboxylase: JMA_19600.
* 3-Ureidopropionate <=> beta-Alanine. 3-Ureidopropionate + H2O <=> beta-Alanine + CO2 + Ammonia (R00905, EC 3.5.1.6). Catalysed by beta-ureidopropionase / N-carbamoyl-L-amino-acid hydrolase: JMA_34290.
* 3-Aminopropanal => beta-Alanine. 3-Aminopropanal + NAD+ + H2O <=> beta-Alanine + NADH + H+ (R00904, EC 1.2.1.3). Catalysed by aldehyde dehydrogenase (NAD+): JMA_12520.
* 4-Aminobutyraldehyde => 4-Aminobutanoate. 4-Aminobutyraldehyde + NAD+ + H2O <=> 4-Aminobutanoate + NADH + H+ (R02549, EC 1.2.1.3). Catalysed by aldehyde dehydrogenase (NAD+): JMA_12520.
